L-lysine biosynthesis via AAA pathway in Fonsecaea monophora

Class: Amino-acid biosynthesis. Proteins placed by automatic annotation (unreviewed entries).

Sub-pathway: L-alpha-aminoadipate from 2-oxoglutarate
Step 1 of 5: homocitrate synthase (EC 2.3.3.14). Genes: AYO21_10653 (A0A177ET46)
  acetyl-CoA + 2-oxoglutarate + H2O = (2R)-homocitrate + CoA + H(+) [RHEA:12929]
Step 3 of 5: homoaconitate hydratase (EC 4.2.1.36). Genes: AYO21_02409 (A0A177FJB9)
  (2R,3S)-homoisocitrate = cis-homoaconitate + H2O [RHEA:15485]

Sub-pathway: L-lysine from L-alpha-aminoadipate (fungal route)
Step 1 of 3: L-aminoadipate-semialdehyde dehydrogenase (EC 1.2.1.31); L-2-aminoadipate reductase (EC 1.2.1.95). Genes: AYO21_06906 (A0A177F3J6)
  (S)-2-amino-6-oxohexanoate + NAD(+) + H2O = L-2-aminoadipate + NADH + 2 H(+) [RHEA:12308]
  (S)-2-amino-6-oxohexanoate + AMP + diphosphate + NADP(+) = L-2-aminoadipate + NADPH + ATP + H(+) [RHEA:46936]
  (S)-2-amino-6-oxohexanoate + NADP(+) + H2O = L-2-aminoadipate + NADPH + 2 H(+) [RHEA:12304]
Step 3 of 3: saccharopine dehydrogenase (NAD(+), L-lysine-forming) (EC 1.5.1.7). Genes: AYO21_05166 (A0A177FAK3)
  L-saccharopine + NAD(+) + H2O = L-lysine + 2-oxoglutarate + NADH + H(+) [RHEA:12440]
